Organism: Lotus japonicus
Source: MapMan bin assignment (MapMan store resource 543)

Genes assigned to this bin (13):
lotjagi1g1v0361100, lotjagi1g1v0670500, lotjagi1g1v0715300, lotjagi2g1v0060200, lotjagi2g1v0409000, lotjagi3g1v0000800, lotjagi3g1v0302100, lotjagi3g1v0344900, lotjagi3g1v0546200, lotjagi4g1v0095400, lotjagi4g1v0307000, lotjagi5g1v0136100, lotjagi6g1v0234000

MapMan bin: Solute transport > primary active transport > P-type ATPase superfamily > P2 family > P2B-type calcium cation-transporting ATPase (ACA)
Identifier: 24.1.2.2.2
Parent bin: Solute transport > primary active transport > P-type ATPase superfamily > P2 family
